Gluconeogenesis in Salibaculum griseiflavum

Class: Carbohydrate biosynthesis. Proteins placed by automatic annotation (unreviewed entries).

Member: pyruvate, water dikinase (EC 2.7.9.2). Genes: DFK10_14520 (A0A2V1P018)
  pyruvate + ATP + H2O = phosphoenolpyruvate + AMP + phosphate + 2 H(+) [RHEA:11364]
Member: glucose-6-phosphate isomerase (EC 5.3.1.9). Genes: pgi (DFK10_11935, A0A2V1P1M2)
  alpha-D-glucose 6-phosphate = beta-D-fructose 6-phosphate [RHEA:11816]
Member: triose-phosphate isomerase (EC 5.3.1.1). Genes: tpiA (DFK10_02515, A0A2V1P728)
  D-glyceraldehyde 3-phosphate = dihydroxyacetone phosphate [RHEA:18585]
Member: phosphoenolpyruvate carboxykinase (ATP) (EC 4.1.1.49). Genes: pckA (DFK10_14100, A0A2V1P2P5), pckA (DFK10_00970, A0A2V1PA19)
  oxaloacetate + ATP = phosphoenolpyruvate + ADP + CO2 [RHEA:18617]
Member: pyruvate carboxylase (EC 6.4.1.1). Genes: DFK10_10965 (A0A2V1P4C9)
  hydrogencarbonate + pyruvate + ATP = oxaloacetate + ADP + phosphate + H(+) [RHEA:20844]
